ORUFI05G22290 targets
Oryza rufipogon, PlantRegMap

Method: promoter scan with the factor's binding motif, no further support

Genes with the motif in their promoter (1548):
ORUFI08G19780, ORUFI05G10710, ORUFI05G23640, ORUFI08G04180, ORUFI01G01770, ORUFI09G13770, ORUFI05G18660, ORUFI09G17950, ORUFI05G25810, ORUFI12G05440, ORUFI03G20720, ORUFI01G14860, ORUFI08G21650, ORUFI07G02290, ORUFI07G04450, ORUFI05G18280, ORUFI06G19570, ORUFI04G01420, ORUFI05G15530, ORUFI09G16570, ORUFI06G09130, ORUFI10G02250, ORUFI05G20320, ORUFI06G25050, ORUFI11G07540,
ORUFI01G19450, ORUFI09G19700, ORUFI03G21170, ORUFI05G08980, ORUFI02G30780, ORUFI05G28710, ORUFI02G20010, ORUFI11G18660, ORUFI11G14390, EPlORUG00000000992, ORUFI11G08260, ORUFI03G36890, ORUFI03G40580, ORUFI08G02810, ORUFI01G31810, ORUFI09G17230, ORUFI10G06790, ORUFI12G20760, ORUFI07G02300, ORUFI07G15560, ORUFI04G18930, ORUFI05G24080, ORUFI06G12430, ORUFI04G02690, ORUFI07G21680,
ORUFI02G06030, ORUFI12G16980, ORUFI03G00510, ORUFI09G10320, ORUFI11G17590, ORUFI11G04200, ORUFI03G19120, ORUFI01G20090, ORUFI11G10610, ORUFI02G05980, ORUFI03G23650, EPlORUG00000000386, ORUFI02G34160, ORUFI06G09200, ORUFI05G28090, ORUFI01G12740, ORUFI04G13050, ORUFI02G13790, ORUFI08G10250, ORUFI06G07780, ORUFI03G37290, ORUFI05G15950, ORUFI04G11550, ORUFI01G04700, ORUFI07G22980,
ORUFI02G38510, ORUFI09G03810, ORUFI08G01690, ORUFI03G42270, ORUFI05G11600, ORUFI01G24090, ORUFI04G26440, ORUFI08G15220, ORUFI05G22630, ORUFI01G24890, ORUFI01G22180, ORUFI11G12700, ORUFI06G14580, ORUFI06G10880, ORUFI03G09590, ORUFI05G24750, ORUFI05G22030, ORUFI06G07650, ORUFI04G22430, ORUFI05G24440, ORUFI10G16500, ORUFI03G15760, ORUFI04G25210, ORUFI04G03930, ORUFI08G06350,
ORUFI05G25880, ORUFI07G04060, ORUFI09G02510, ORUFI01G01470, ORUFI09G10360, ORUFI05G05510, ORUFI02G02020, ORUFI06G04000, ORUFI08G23180, ORUFI08G01850, ORUFI07G13470, ORUFI07G24000, ORUFI03G21480, ORUFI09G20930, ORUFI10G15410, ORUFI01G47650, ORUFI11G17030, ORUFI06G03280, ORUFI11G05700, ORUFI07G17950, ORUFI02G01510, ORUFI01G27290, ORUFI10G18510, ORUFI12G06670, ORUFI05G01690,
ORUFI05G02490, ORUFI09G15660, ORUFI01G09950, ORUFI03G39520, ORUFI08G26490, ORUFI02G28700, ORUFI08G06670, ORUFI02G11110, ORUFI05G11610, ORUFI05G20080, ORUFI02G14550, ORUFI02G06640, ORUFI06G22120, ORUFI08G15650, ORUFI03G11360, ORUFI10G04360, ORUFI06G12720, ORUFI02G23820, ORUFI03G31900, EPlORUG00000000062, ORUFI01G23060, ORUFI10G16710, ORUFI12G22190, ORUFI07G26840, ORUFI11G08390,
ORUFI06G27590, ORUFI12G07970, ORUFI06G10400, ORUFI02G36830, ORUFI11G08890, ORUFI12G03370, ORUFI11G05910, ORUFI05G02640, ORUFI08G03190, ORUFI11G10910, ORUFI05G28570, ORUFI02G01140, ORUFI04G24350, ORUFI10G17820, ORUFI10G18690, ORUFI01G45630, ORUFI05G02840, ORUFI10G09380, ORUFI06G19900, ORUFI03G35470, ORUFI02G17270, ORUFI12G12370, ORUFI05G00390, ORUFI11G05040, ORUFI10G03850,
ORUFI04G03980, EPlORUG00000001002, ORUFI03G17890, ORUFI03G08820, ORUFI03G07920, ORUFI09G14590, ORUFI03G34750, ORUFI02G14580, ORUFI08G19760, ORUFI09G01960, ORUFI08G18530, ORUFI05G05300, ORUFI10G01710, ORUFI12G17660, ORUFI01G46320, ORUFI02G21590, ORUFI11G22870, ORUFI03G04800, ORUFI11G16360, ORUFI03G33220, ORUFI05G10030, ORUFI07G27780, ORUFI12G06580, ORUFI02G09040, ORUFI02G37560,
ORUFI07G15090, ORUFI04G08220, ORUFI08G01240, ORUFI12G20330, ORUFI05G08320, ORUFI03G27480, ORUFI05G13740, ORUFI07G26950, ORUFI08G05530, ORUFI09G11770, ORUFI07G09850, ORUFI05G22930, ORUFI08G15640, ORUFI06G11440, ORUFI04G14070, ORUFI04G22780, ORUFI08G17130, ORUFI11G11670, ORUFI03G34780, ORUFI05G04220, ORUFI08G05540, ORUFI02G32880, ORUFI10G06880, ORUFI11G04810, ORUFI07G10380,
EPlORUG00000000372, ORUFI08G24660, ORUFI12G07460, ORUFI07G15480, ORUFI04G21450, ORUFI10G11950, ORUFI06G26230, ORUFI06G03710, ORUFI09G11930, ORUFI07G08280, ORUFI11G03030, ORUFI12G16120, ORUFI02G05000, ORUFI11G16110, ORUFI02G22470, ORUFI06G24280, EPlORUG00000000717, ORUFI10G03760, ORUFI10G06770, ORUFI12G03930, EPlORUG00000002242, ORUFI11G10580, ORUFI11G01340, EPlORUG00000000362, ORUFI03G05390,
ORUFI11G24180, ORUFI08G08460, ORUFI12G14800, ORUFI04G28050, ORUFI05G28910, ORUFI05G21880, ORUFI01G33660, ORUFI01G42810, ORUFI01G46360, EPlORUG00000002325, ORUFI08G04020, ORUFI02G12280, ORUFI07G11120, ORUFI06G11040, ORUFI09G19410, ORUFI02G26260, ORUFI01G44880, ORUFI12G17950, ORUFI04G07370, ORUFI07G03160, ORUFI08G15610, ORUFI03G10640, ORUFI01G15410, ORUFI09G03870, ORUFI09G02740,
ORUFI11G16260, ORUFI02G25590, ORUFI07G07030, ORUFI01G05050, ORUFI07G04510, ORUFI07G02170, ORUFI01G07220, ORUFI09G13520, EPlORUG00000003044, ORUFI06G26910, ORUFI05G22640, ORUFI12G19270, ORUFI02G30530, ORUFI01G14400, ORUFI12G04270, ORUFI02G35760, ORUFI02G03830, ORUFI01G49380, ORUFI08G07790, ORUFI02G27560, ORUFI01G17780, ORUFI01G40990, ORUFI04G22830, ORUFI07G22560, ORUFI03G16090,
ORUFI05G17960, ORUFI05G03100, ORUFI07G26170, ORUFI09G19440, ORUFI02G37780, ORUFI02G37050, ORUFI04G18590, ORUFI03G12810, ORUFI10G19000, ORUFI02G18460, ORUFI07G23110, ORUFI08G09510, ORUFI02G02230, ORUFI03G14720, ORUFI01G44720, ORUFI06G26380, ORUFI02G38250, ORUFI09G13110, ORUFI05G27950, ORUFI09G20730, ORUFI04G08320, ORUFI03G38600, ORUFI08G17600, EPlORUG00000002813, ORUFI03G14770,
ORUFI05G25060, ORUFI05G28930, ORUFI05G22770, ORUFI06G10350, ORUFI04G05720, ORUFI06G12660, ORUFI12G01420, ORUFI11G21950, ORUFI05G05170, ORUFI03G14470, ORUFI03G09540, ORUFI04G05490, ORUFI01G14230, ORUFI11G05980, ORUFI11G17620, ORUFI01G43500, ORUFI12G00890, ORUFI10G02110, ORUFI11G11730, ORUFI12G05210, ORUFI03G35440, ORUFI01G00620, EPlORUG00000000355, ORUFI05G14350, ORUFI05G13580,
ORUFI10G11440, ORUFI05G09400, ORUFI03G26560, ORUFI07G03570, ORUFI03G32430, ORUFI06G19110, EPlORUG00000000370, ORUFI08G10020, ORUFI03G01380, ORUFI01G36250, ORUFI10G06280, ORUFI03G31150, ORUFI10G16970, ORUFI04G27410, ORUFI08G07770, ORUFI10G18000, ORUFI09G04980, ORUFI06G17600, ORUFI06G02260, ORUFI01G14720, ORUFI04G11470, EPlORUG00000001105, ORUFI03G36200, ORUFI03G32480, ORUFI02G30310,
ORUFI03G18030, ORUFI06G19790, ORUFI01G11210, ORUFI12G03990, ORUFI10G14150, ORUFI06G27280, ORUFI05G21670, ORUFI04G21910, ORUFI06G04790, ORUFI07G12370, ORUFI04G03260, ORUFI01G22700, ORUFI05G27980, ORUFI07G04200, ORUFI10G19990, ORUFI06G08290, ORUFI01G48830, ORUFI01G00030, ORUFI08G18050, ORUFI08G10300, ORUFI09G03900, ORUFI06G07530, ORUFI11G22880, ORUFI01G14030, ORUFI04G21150,
ORUFI11G16340, ORUFI06G10530, ORUFI05G16970, ORUFI01G48470, ORUFI10G12940, ORUFI05G14960, ORUFI03G21910, ORUFI04G28070, EPlORUG00000003151, ORUFI08G26500, ORUFI10G10910, ORUFI03G42240, ORUFI04G24400, ORUFI04G13380, ORUFI06G29190, ORUFI03G02220, ORUFI02G11010, ORUFI05G27150, ORUFI03G03190, ORUFI01G14550, ORUFI01G40040, ORUFI11G04250, ORUFI05G26930, ORUFI05G03600, ORUFI01G00740,
ORUFI09G11080, ORUFI06G28140, ORUFI05G06900, ORUFI05G20420, EPlORUG00000000941, EPlORUG00000001135, ORUFI04G02870, ORUFI08G10650, ORUFI01G24470, ORUFI06G12670, ORUFI05G21790, ORUFI08G00520, ORUFI01G33610, ORUFI01G13780, ORUFI03G15410, ORUFI03G41960, ORUFI04G26350, ORUFI06G26050, ORUFI02G17520, ORUFI06G05700, ORUFI01G05160, ORUFI02G07100, ORUFI08G05520, ORUFI07G06170, ORUFI08G01090,
ORUFI04G25380, ORUFI01G35800, ORUFI01G42140, ORUFI06G09300, ORUFI08G26480, ORUFI01G20720, ORUFI12G10700, ORUFI06G19100, ORUFI03G24870, ORUFI12G18760, ORUFI11G07240, ORUFI01G25620, ORUFI04G12190, ORUFI02G17260, ORUFI10G10460, ORUFI11G17670, ORUFI11G12460, ORUFI12G00090, ORUFI08G15600, ORUFI01G36460, EPlORUG00000000390, ORUFI12G10810, ORUFI06G18400, ORUFI01G41520, ORUFI03G22640,
ORUFI12G18040, ORUFI02G03260, ORUFI10G15470, ORUFI12G03150, ORUFI11G04180, ORUFI07G02640, ORUFI03G39280, ORUFI06G25670, ORUFI12G05760, ORUFI07G05650, EPlORUG00000002679, ORUFI02G17280, ORUFI06G03630, ORUFI02G00370, ORUFI07G23200, ORUFI03G30920, ORUFI08G25180, ORUFI05G15290, ORUFI03G17760, ORUFI06G28520, ORUFI01G40050, ORUFI11G03640, ORUFI11G23040, ORUFI04G28010, ORUFI03G36600,
ORUFI07G28030, ORUFI02G19040, EPlORUG00000000391, ORUFI10G15960, ORUFI03G29170, ORUFI03G32440, ORUFI08G07840, ORUFI06G26070, ORUFI01G11890, ORUFI08G18470, ORUFI03G30430, ORUFI02G29360, ORUFI01G23280, ORUFI12G04690, ORUFI01G23630, ORUFI02G39450, EPlORUG00000000378, ORUFI07G22670, ORUFI09G06730, ORUFI03G34180, ORUFI01G06200, ORUFI02G34300, ORUFI12G18990, ORUFI09G06830, ORUFI03G16330,
ORUFI07G12060, ORUFI11G17060, ORUFI06G03290, ORUFI12G10240, ORUFI04G17910, ORUFI09G16700, ORUFI06G04780, ORUFI02G25170, ORUFI01G18740, ORUFI07G20490, ORUFI10G08040, ORUFI07G14360, ORUFI03G35050, ORUFI05G02780, ORUFI01G19480, ORUFI03G18640, ORUFI06G30220, ORUFI01G29180, EPlORUG00000000383, ORUFI02G26220, ORUFI01G44800, ORUFI03G24230, ORUFI04G06540, ORUFI09G14500, ORUFI09G17060,
ORUFI02G21480, ORUFI06G20390, ORUFI06G24690, ORUFI11G24170, ORUFI12G04610, ORUFI11G12470, ORUFI07G09960, ORUFI02G25530, ORUFI06G05920, ORUFI06G10210, ORUFI12G17060, ORUFI02G23070, EPlORUG00000000387, ORUFI02G23040, ORUFI03G36190, ORUFI08G18310, ORUFI03G20840, ORUFI12G04400, ORUFI02G38130, ORUFI02G20000, ORUFI01G45820, ORUFI01G12080, ORUFI07G18800, ORUFI03G34790, ORUFI02G03720,
ORUFI03G00750, ORUFI08G04230, ORUFI08G22470, ORUFI08G21110, ORUFI02G00220, EPlORUG00000000453, ORUFI10G13620, ORUFI06G21230, EPlORUG00000000346, ORUFI06G27670, ORUFI10G10880, ORUFI01G47280, ORUFI06G01000, ORUFI07G10670, ORUFI07G08810, ORUFI10G12250, ORUFI06G25530, ORUFI06G05620, ORUFI05G25770, EPlORUG00000002320, ORUFI02G07600, ORUFI01G09510, EPlORUG00000001841, ORUFI03G38940, ORUFI08G15550,
ORUFI03G13320, ORUFI05G06700, ORUFI12G13430, ORUFI02G20310, ORUFI04G14410, ORUFI02G40070, ORUFI02G21010, ORUFI12G10330, ORUFI11G24840, ORUFI03G37530, ORUFI04G30750, ORUFI07G24460, ORUFI05G00780, ORUFI12G06620, ORUFI07G27080, EPlORUG00000000361, ORUFI02G05890, ORUFI09G16280, ORUFI06G16550, ORUFI05G28420, ORUFI01G24050, ORUFI08G10370, ORUFI04G10030, ORUFI01G25740, ORUFI07G08320,
ORUFI05G20290, ORUFI10G20630, ORUFI03G01860, ORUFI06G02370, ORUFI10G16490, ORUFI11G10300, ORUFI07G17470, ORUFI01G35470, ORUFI07G26490, ORUFI09G21090, ORUFI06G21820, ORUFI05G06220, ORUFI03G23470, ORUFI08G10200, ORUFI06G09740, ORUFI06G22000, ORUFI11G13290, ORUFI07G24610, ORUFI11G05540, ORUFI10G17090, ORUFI08G04220, ORUFI09G05950, ORUFI03G11400, ORUFI09G06330, ORUFI02G23810,
ORUFI06G29370, ORUFI07G22240, ORUFI10G10340, ORUFI09G08040, ORUFI08G14960, ORUFI12G13490, ORUFI06G20990, ORUFI08G01840, ORUFI11G21740, ORUFI02G38580, ORUFI03G26010, ORUFI04G11560, ORUFI05G03090, ORUFI04G05730, ORUFI01G33840, ORUFI08G18780, ORUFI07G26150, ORUFI06G30030, ORUFI03G31820, ORUFI11G18680, ORUFI11G14720, ORUFI12G18090, ORUFI01G04990, ORUFI02G38120, ORUFI03G39150,
ORUFI03G04020, ORUFI08G23580, ORUFI12G19950, ORUFI05G08960, ORUFI04G28760, ORUFI02G20780, ORUFI05G09780, ORUFI10G12740, ORUFI09G20440, ORUFI02G30930, ORUFI04G07460, ORUFI01G41950, ORUFI09G07520, ORUFI10G20290, ORUFI09G00290, ORUFI05G25050, ORUFI05G27190, ORUFI05G18770, EPlORUG00000000301, ORUFI12G17150, ORUFI02G37890, ORUFI03G25870, EPlORUG00000000003, ORUFI05G20280, ORUFI12G19550,
ORUFI03G22140, ORUFI05G18320, ORUFI02G06650, ORUFI03G42000, ORUFI03G34320, ORUFI07G02810, ORUFI05G26370, ORUFI02G07520, ORUFI01G09080, ORUFI05G01060, ORUFI02G28350, EPlORUG00000002335, ORUFI03G41580, ORUFI03G38960, ORUFI12G09370, ORUFI02G24370, ORUFI03G33700, ORUFI03G40480, ORUFI06G08820, ORUFI04G06120, ORUFI07G27380, ORUFI01G15460, ORUFI07G16330, ORUFI01G10140, ORUFI04G08560,
ORUFI05G01720, ORUFI02G20940, ORUFI06G24930, ORUFI07G09500, ORUFI07G19240, ORUFI02G30620, ORUFI01G37850, ORUFI02G32010, ORUFI02G01610, ORUFI04G15870, ORUFI06G12850, ORUFI01G15400, ORUFI08G06850, ORUFI06G26530, ORUFI12G14640, ORUFI10G07240, ORUFI05G09880, ORUFI06G07690, ORUFI05G24640, ORUFI06G08530, ORUFI12G19650, ORUFI04G16310, ORUFI03G15650, ORUFI07G21060, ORUFI03G05890,
ORUFI07G13000, ORUFI09G15200, ORUFI06G21600, ORUFI05G29670, ORUFI01G20650, ORUFI06G14570, ORUFI07G09780, ORUFI04G19150, ORUFI02G03530, ORUFI02G36130, ORUFI11G19970, ORUFI03G35360, ORUFI03G06030, ORUFI11G13860, ORUFI12G07920, ORUFI08G16520, ORUFI03G25770, ORUFI04G08130, ORUFI07G22920, ORUFI06G01890, ORUFI04G06080, ORUFI02G10660, ORUFI09G05900, ORUFI02G05670, ORUFI07G02820,
ORUFI01G29510, EPlORUG00000000393, ORUFI05G25710, ORUFI02G03870, ORUFI02G11250, ORUFI05G03650, ORUFI07G11340, ORUFI09G10410, ORUFI07G10220, ORUFI03G39910, ORUFI02G27540, ORUFI01G28290, ORUFI09G10640, ORUFI06G02890, ORUFI09G06470, ORUFI01G12830, ORUFI03G21880, ORUFI11G13600, EPlORUG00000002336, ORUFI11G19350, ORUFI04G25430, ORUFI04G23600, ORUFI05G07700, ORUFI11G16790, ORUFI06G00030,
ORUFI09G00600, EPlORUG00000000345, ORUFI04G14920, ORUFI06G09860, ORUFI12G04010, ORUFI11G02760, ORUFI09G11640, ORUFI07G19580, ORUFI07G23720, ORUFI02G18710, ORUFI10G07270, ORUFI04G25050, ORUFI07G17820, ORUFI02G35650, ORUFI07G03800, ORUFI06G25520, ORUFI03G42610, ORUFI01G32160, ORUFI02G30830, ORUFI06G26900, ORUFI09G15370, ORUFI02G36400, ORUFI07G04710, ORUFI08G05710, ORUFI01G37160,
ORUFI01G05120, ORUFI12G01500, ORUFI01G10620, ORUFI02G08990, ORUFI12G03630, ORUFI05G12000, ORUFI01G23080, ORUFI12G21390, ORUFI01G11090, ORUFI08G20950, ORUFI07G07130, ORUFI08G07200, ORUFI03G01850, ORUFI08G22300, ORUFI06G09420, ORUFI12G16290, ORUFI10G03860, ORUFI07G17130, ORUFI03G03740, ORUFI05G28400, ORUFI10G00660, ORUFI05G25490, EPlORUG00000000449, ORUFI09G12340, ORUFI07G24450,
ORUFI08G02740, ORUFI07G04980, ORUFI07G04940, ORUFI11G14530, ORUFI03G17200, ORUFI05G11370, ORUFI03G40510, ORUFI03G25640, ORUFI04G22230, ORUFI04G29370, ORUFI01G48200, ORUFI06G27020, ORUFI06G07440, ORUFI05G13570, ORUFI12G03520, ORUFI06G10840, ORUFI06G25030, EPlORUG00000002346, ORUFI11G05080, ORUFI08G13480, ORUFI02G22880, ORUFI12G05770, ORUFI11G00840, ORUFI02G37350, ORUFI02G20710,
ORUFI04G31420, ORUFI01G48490, ORUFI02G10570, ORUFI03G11220, ORUFI01G21510, ORUFI02G30640, ORUFI12G17460, ORUFI10G00790, ORUFI12G12670, ORUFI02G04890, ORUFI10G15120, ORUFI07G28120, ORUFI02G28870, ORUFI08G06660, ORUFI06G15980, ORUFI02G09170, ORUFI02G11600, ORUFI04G29870, ORUFI08G09540, ORUFI03G14250, ORUFI10G15940, ORUFI02G01640, ORUFI08G22980, ORUFI10G17680, ORUFI02G09540,
ORUFI07G04990, ORUFI09G20610, ORUFI06G16910, ORUFI09G09090, ORUFI10G20590, ORUFI05G27900, ORUFI04G26990, ORUFI02G27770, ORUFI05G14920, ORUFI02G13030, ORUFI05G12840, ORUFI11G02330, ORUFI05G13650, ORUFI08G07370, ORUFI06G13870, ORUFI02G30680, ORUFI06G12760, ORUFI02G01520, ORUFI03G14960, ORUFI03G20680, ORUFI03G08680, ORUFI04G18190, ORUFI12G11650, ORUFI01G14300, EPlORUG00000000927,
ORUFI09G14760, ORUFI05G16160, ORUFI12G06070, ORUFI02G00780, ORUFI02G03940, ORUFI05G30200, ORUFI08G17260, ORUFI09G14220, ORUFI01G22190, ORUFI02G12160, ORUFI01G15350, ORUFI03G38910, ORUFI08G17170, ORUFI08G24080, EPlORUG00000002331, ORUFI04G19860, EPlORUG00000000028, ORUFI03G10570, ORUFI08G23970, ORUFI06G03990, ORUFI02G21850, ORUFI10G12880, ORUFI03G31120, ORUFI12G16930, ORUFI03G43040,
ORUFI04G27450, ORUFI11G12740, ORUFI10G15500, ORUFI02G33140, ORUFI08G01980, ORUFI06G20350, ORUFI05G14260, ORUFI07G26570, ORUFI04G03120, ORUFI04G03720, ORUFI09G00040, ORUFI01G10020, ORUFI02G28090, ORUFI02G16640, ORUFI10G03210, EPlORUG00000001109, ORUFI08G08130, ORUFI05G05260, ORUFI12G07580, ORUFI01G38820, ORUFI01G01070, ORUFI01G47760, ORUFI05G24820, ORUFI01G38910, ORUFI02G12040,
ORUFI12G17590, ORUFI10G20200, ORUFI01G29450, ORUFI12G00280, ORUFI07G23370, ORUFI12G19760, ORUFI08G12710, ORUFI09G00320, ORUFI03G21900, ORUFI04G17920, ORUFI04G23990, ORUFI02G33010, ORUFI04G22590, ORUFI02G34070, ORUFI01G47630, ORUFI07G07550, ORUFI12G18530, ORUFI12G02000, ORUFI01G10860, ORUFI01G45270, ORUFI04G24700, ORUFI05G03940, ORUFI09G00890, ORUFI05G25290, ORUFI12G19360,
ORUFI03G13780, ORUFI02G11260, ORUFI02G10210, ORUFI05G02180, ORUFI07G00060, ORUFI05G27880, ORUFI12G18600, ORUFI03G26340, ORUFI02G08780, ORUFI02G25240, ORUFI04G30740, ORUFI08G18610, ORUFI08G08170, ORUFI03G11480, ORUFI11G15270, ORUFI07G15880, ORUFI12G18430, ORUFI06G08430, ORUFI10G05330, ORUFI03G29610, ORUFI06G10570, ORUFI05G18220, ORUFI08G01430, ORUFI12G20930, ORUFI05G03610,
ORUFI07G07760, ORUFI06G10510, ORUFI10G18700, ORUFI07G03560, ORUFI01G21810, ORUFI02G29220, ORUFI10G08830, ORUFI05G04650, ORUFI02G19200, ORUFI02G11380, ORUFI03G30300, ORUFI07G00050, ORUFI04G06470, ORUFI02G33970, EPlORUG00000000790, ORUFI12G14630, ORUFI03G19480, ORUFI02G17060, ORUFI01G10310, ORUFI12G13130, ORUFI01G04220, ORUFI03G33900, EPlORUG00000000136, ORUFI02G21300, EPlORUG00000002719,
ORUFI02G03920, ORUFI04G13430, ORUFI03G29310, ORUFI01G23710, ORUFI12G14760, ORUFI03G16160, ORUFI03G01590, ORUFI04G02880, ORUFI03G09890, ORUFI08G24450, ORUFI09G01550, ORUFI02G09690, ORUFI02G37700, ORUFI08G22250, ORUFI03G35480, ORUFI02G01360, ORUFI04G29860, ORUFI08G22890, ORUFI03G15840, ORUFI11G22630, ORUFI08G13900, ORUFI04G21360, ORUFI04G05340, ORUFI04G15340, ORUFI07G16930,
ORUFI09G14210, ORUFI09G20840, ORUFI01G21500, ORUFI09G03290, ORUFI04G15200, ORUFI03G07470, ORUFI06G14840, ORUFI10G12220, ORUFI04G03510, ORUFI06G13990, ORUFI11G17550, ORUFI02G03600, EPlORUG00000002458, ORUFI12G20570, ORUFI03G16370, ORUFI09G08420, ORUFI11G03430, ORUFI03G18170, ORUFI10G11260, ORUFI08G04200, ORUFI01G08720, ORUFI11G18310, ORUFI05G04760, ORUFI02G05380, ORUFI11G08110,
ORUFI01G08290, ORUFI12G01120, ORUFI02G10430, ORUFI03G01310, ORUFI11G00640, ORUFI04G31130, ORUFI07G21030, ORUFI03G15140, ORUFI09G15610, ORUFI01G22910, ORUFI11G00140, ORUFI08G02750, ORUFI02G34000, ORUFI09G02910, ORUFI06G18070, ORUFI03G19990, ORUFI08G04660, ORUFI08G25930, ORUFI06G05740, ORUFI03G27490, ORUFI07G11310, ORUFI03G31430, ORUFI10G04850, ORUFI06G10590, ORUFI10G06780,
ORUFI07G16130, ORUFI03G23480, ORUFI07G06980, ORUFI05G25780, ORUFI06G27680, ORUFI09G19830, ORUFI06G07300, ORUFI02G11680, EPlORUG00000002220, ORUFI06G10560, ORUFI06G03620, ORUFI07G23190, ORUFI12G15560, ORUFI01G04680, ORUFI02G19540, ORUFI07G19530, ORUFI02G29690, ORUFI04G01220, ORUFI08G09980, ORUFI03G00150, ORUFI01G28960, ORUFI06G04440, ORUFI03G32710, ORUFI01G48770, ORUFI01G46100,
ORUFI06G15270, EPlORUG00000000371, ORUFI10G16580, ORUFI07G23670, ORUFI12G20220, ORUFI03G20100, ORUFI02G24510, ORUFI10G09400, ORUFI08G13250, ORUFI07G06130, ORUFI01G24690, ORUFI08G14950, ORUFI07G05330, ORUFI02G35860, ORUFI03G18690, ORUFI10G07460, ORUFI10G13170, ORUFI05G08470, ORUFI01G14310, ORUFI08G12890, ORUFI06G15820, ORUFI12G00880, ORUFI09G07910, ORUFI05G20680, ORUFI07G26520,
ORUFI06G27940, ORUFI02G37830, ORUFI02G15280, ORUFI02G27420, ORUFI11G11170, ORUFI05G14700, EPlORUG00000000375, ORUFI09G16390, ORUFI03G02980, ORUFI07G27400, ORUFI07G23620, ORUFI06G24870, ORUFI05G04460, ORUFI02G23620, ORUFI02G39410, ORUFI08G08980, ORUFI05G03780, ORUFI11G12030, ORUFI11G19230, ORUFI07G21270, ORUFI02G24390, ORUFI04G02790, ORUFI10G14660, ORUFI09G00590, ORUFI06G19120,
ORUFI11G15450, ORUFI05G12430, ORUFI08G24400, ORUFI01G08740, ORUFI07G04170, ORUFI10G12910, ORUFI02G03650, ORUFI08G04140, ORUFI01G19780, ORUFI09G08900, ORUFI06G20410, ORUFI05G14940, ORUFI01G34790, ORUFI06G04820, ORUFI05G20100, ORUFI11G21330, ORUFI05G13410, EPlORUG00000000382, ORUFI01G14140, ORUFI02G39440, ORUFI03G41460, ORUFI05G25200, ORUFI05G05390, ORUFI05G08440, ORUFI03G25280,
ORUFI01G11770, ORUFI06G12270, ORUFI01G35460, ORUFI11G23280, ORUFI03G33870, ORUFI08G24970, ORUFI09G12920, ORUFI02G15730, ORUFI01G36130, ORUFI09G14820, ORUFI05G16940, ORUFI01G21100, ORUFI08G11640, ORUFI01G40140, ORUFI12G13880, ORUFI12G02490, ORUFI12G05200, ORUFI09G03530, ORUFI07G15350, ORUFI06G02210, ORUFI06G17950, ORUFI04G29380, ORUFI07G06740, ORUFI05G11250, ORUFI02G18790,
EPlORUG00000002437, EPlORUG00000001526, ORUFI03G03210, ORUFI06G11520, ORUFI02G18360, ORUFI02G27430, ORUFI06G22280, ORUFI08G17340, ORUFI01G49200, ORUFI01G40870, ORUFI12G04020, ORUFI06G29150, ORUFI10G10050, ORUFI06G23050, EPlORUG00000000154, ORUFI12G18390, ORUFI09G17620, ORUFI11G13280, ORUFI05G27760, ORUFI03G27860, ORUFI11G11060, ORUFI12G20770, ORUFI02G09200, ORUFI02G27000, EPlORUG00000002318,
ORUFI04G17570, ORUFI11G10290, ORUFI08G23370, ORUFI01G31620, ORUFI11G19880, ORUFI11G01430, ORUFI11G10870, ORUFI10G12730, ORUFI02G30380, ORUFI11G20450, ORUFI11G19410, ORUFI03G25100, ORUFI01G15270, ORUFI01G38630, ORUFI02G03370, ORUFI05G25440, ORUFI06G02420, ORUFI07G01410, ORUFI05G23490, ORUFI02G03010, EPlORUG00000000379, ORUFI05G27810, ORUFI05G21100, ORUFI05G04200, ORUFI03G16670,
ORUFI04G06480, ORUFI11G15400, ORUFI04G14470, ORUFI09G05590, ORUFI08G12720, ORUFI03G29180, ORUFI12G16570, ORUFI07G22480, ORUFI02G28520, ORUFI01G44000, ORUFI12G03640, ORUFI02G36590, ORUFI06G19260, ORUFI11G10900, ORUFI11G25480, ORUFI07G03360, ORUFI01G12510, ORUFI10G15800, ORUFI09G08000, ORUFI03G32210, EPlORUG00000001346, ORUFI05G13590, ORUFI04G13610, ORUFI10G09530, ORUFI08G23890,
ORUFI06G25780, ORUFI01G01780, ORUFI08G03620, ORUFI11G11000, ORUFI11G04310, ORUFI03G22910, ORUFI01G36970, ORUFI07G19100, ORUFI03G40810, ORUFI05G10950, EPlORUG00000001735, ORUFI10G10610, ORUFI07G01250, ORUFI04G13300, ORUFI02G30790, ORUFI09G21200, ORUFI08G17240, ORUFI02G28360, ORUFI11G19760, ORUFI01G21040, ORUFI02G29630, ORUFI06G23950, ORUFI06G14060, ORUFI08G23210, ORUFI05G05600,
ORUFI07G24960, ORUFI11G03590, ORUFI12G20970, ORUFI03G33320, ORUFI10G03790, ORUFI01G23380, ORUFI08G00380, ORUFI06G19530, ORUFI04G32590, ORUFI04G28540, EPlORUG00000000137, ORUFI07G16140, ORUFI07G09860, ORUFI02G32000, ORUFI09G10230, ORUFI10G08650, ORUFI02G29680, ORUFI05G03400, ORUFI05G26540, ORUFI10G06730, ORUFI10G08210, ORUFI01G45120, ORUFI06G05950, ORUFI12G14230, ORUFI07G23480,
ORUFI01G04470, EPlORUG00000000071, ORUFI01G07150, ORUFI06G03720, ORUFI08G03630, ORUFI02G37630, ORUFI02G07550, ORUFI12G08260, ORUFI12G11670, EPlORUG00000000135, ORUFI10G09040, ORUFI07G28390, ORUFI04G11730, ORUFI08G09600, ORUFI02G30210, ORUFI06G06890, ORUFI02G21580, ORUFI03G01090, ORUFI05G08670, ORUFI04G05940, ORUFI01G45280, ORUFI12G21350, ORUFI02G16840, ORUFI09G05010, ORUFI02G20040,
ORUFI07G04770, EPlORUG00000000366, ORUFI12G06400, ORUFI04G11790, ORUFI01G44060, ORUFI05G18190, ORUFI02G22430, ORUFI01G05620, ORUFI11G12250, ORUFI07G04180, ORUFI06G25800, ORUFI01G33080, ORUFI07G04780, ORUFI06G26580, ORUFI11G25640, ORUFI08G24460, ORUFI01G45310, ORUFI01G10820, ORUFI11G23990, ORUFI09G18590, ORUFI12G11940, ORUFI05G24230, ORUFI03G18410, ORUFI06G05880, ORUFI04G20020,
ORUFI07G20510, EPlORUG00000000235, ORUFI05G23830, ORUFI03G15010, EPlORUG00000000310, ORUFI07G03650, ORUFI06G16740, ORUFI02G22930, ORUFI02G35190, ORUFI01G22610, ORUFI10G00840, ORUFI06G11300, ORUFI12G12540, ORUFI10G00590, ORUFI01G10960, EPlORUG00000000904, ORUFI06G13560, ORUFI01G14740, ORUFI01G28030, ORUFI03G35620, ORUFI08G17140, ORUFI12G06040, ORUFI01G13750, ORUFI09G04950, ORUFI06G14340,
ORUFI04G24560, ORUFI02G13590, ORUFI08G04430, ORUFI04G10690, ORUFI06G00260, ORUFI02G33740, ORUFI01G14200, ORUFI05G18990, ORUFI06G16080, ORUFI03G20730, ORUFI11G24620, ORUFI08G09020, ORUFI03G11440, ORUFI01G37950, ORUFI04G20790, ORUFI07G07970, ORUFI01G07830, ORUFI10G03540, ORUFI11G17570, ORUFI08G18480, ORUFI10G15670, ORUFI04G21550, ORUFI05G15700, ORUFI03G06000, ORUFI04G30580,
ORUFI05G22360, ORUFI11G00830, ORUFI02G17320, ORUFI03G05080, ORUFI04G14250, ORUFI11G11160, ORUFI02G10670, ORUFI05G28640, ORUFI01G16570, ORUFI04G17180, ORUFI04G16240, ORUFI01G10780, ORUFI08G01150, ORUFI05G17620, ORUFI04G20570, ORUFI05G03760, ORUFI09G21470, ORUFI11G08400, ORUFI09G12320, ORUFI08G26010, ORUFI04G24510, ORUFI10G10810, ORUFI10G13310, ORUFI07G05250, ORUFI12G05360,
ORUFI09G06240, ORUFI11G16090, ORUFI12G21100, ORUFI07G08180, ORUFI01G03980, EPlORUG00000001014, ORUFI01G47290, ORUFI02G13930, ORUFI04G21690, ORUFI03G33050, ORUFI06G21420, ORUFI02G19640, ORUFI07G03200, ORUFI11G08250, ORUFI08G11110, ORUFI05G06100, EPlORUG00000002600, ORUFI07G02630, ORUFI02G04570, ORUFI01G28520, ORUFI07G22100, ORUFI07G26050, ORUFI06G05380, ORUFI03G11230, ORUFI10G20000,
ORUFI09G01530, ORUFI12G03020, ORUFI03G41990, ORUFI01G38540, ORUFI09G05250, ORUFI01G12780, ORUFI05G10170, ORUFI03G28680, ORUFI07G05080, ORUFI11G03280, ORUFI02G21150, ORUFI10G15180, ORUFI04G16910, ORUFI06G22610, ORUFI03G36140, ORUFI10G08230, ORUFI04G21660, ORUFI01G40370, ORUFI06G24910, ORUFI05G01660, ORUFI11G20660, ORUFI03G35670, ORUFI11G15580
